Response to submergence

Organism: Cucumis sativus
Source: Plant Reactome R-CSA-9030860; GO: response to water (GO:0009415)

Inferred computationally, by protein orthology, from the curated rice pathway; names of forms and residue numbers follow that pathway's proteins.

Parent pathway: Responses to stimuli: abiotic stimuli and stresses
Sub-pathways:
- Underwater shoot and internode elongation

Members (sub-pathways included) (1): LOC101203301